A KEGG organism pathway
Organism: Paludibacterium flexuosum (Prokaryotes > Bacteria > Betaproteobacteria > Paludibacterium)
Derived from the reference map by orthology, which does not show that the pathway is active here.
Only part of this genome's gene assignments is listed here.

Interactions and regulation (reference wiring, genes placed by orthology)
  beta-Lactam antibiotics indirectly activates oppF.

Genes
  oppF (THUN1379_19620): oligopeptide transport system ATP-binding protein [K10823]

This pathway is beta-Lactam resistance - Paludibacterium flexuosum.
KEGG pathway pflx01501
Class: Human Diseases > Drug resistance: antimicrobial

The beta-lactam antibiotics are the most widely used group of antibiotics, which exert their effect by interfering with the structural crosslinking of peptidoglycans in bacterial cell walls. Over the past decades, a rapid increase in the number of beta-lactam-resistant clinical isolates is observed. Bacterial resistance to beta-lactam antibiotics can be achieved by any of the following strategies: producing inactivating enzymes called beta-lactamases, altering the beta-lactam targets of penicillin-binding proteins (PBPs), reducing transport of beta-lactams into the periplasmic space via changes in porins, and using the mechanisms for exclusion of beta-lactams by way of efflux pumps. Resistance may result from intrinsic properties of organisms, through gene mutations, and through plasmid- and transposon-specified genes.
